AGORA2 Actinomyces odontolyticus ATCC 17982: genome-scale metabolic model of Actinomyces odontolyticus ATCC 17982 (version 2.01)
AGORA2 reconstructs the metabolism of human-associated microbes: drafts from KBase/ModelSEED refined with the DEMETER pipeline (Heinken et al. 2023, PMID 36658342).

The model has 839 reactions, 789 metabolites and 588 genes. Metabolites by compartment: cytosol 685, extracellular space 104.

Subsystems (reactions, genes):
- Exchange/demand reaction: 111, 102
- Glycerophospholipid metabolism: 105, 18
- Transport, extracellular: 102, 60
- Nucleotide interconversion: 55, 27
- Cell wall biosynthesis: 35, 19
- Valine, leucine, and isoleucine metabolism: 28, 16
- Glycolysis/gluconeogenesis: 22, 21
- Folate metabolism: 20, 14
- Peptide metabolism: 18, 5
- Methionine and cysteine metabolism: 17, 14
- Starch and sucrose metabolism: 17, 7
- Pentose phosphate pathway: 15, 12
- Citric acid cycle: 14, 8
- Pyruvate metabolism: 14, 15
- Glycine, serine, alanine, and threonine metabolism: 13, 12
- Reactions with no subsystem: 13, 34
- Ubiquinone and other terpenoid-quinone biosynthesis: 12, 11
- Aminosugar metabolism: 11, 12
- CoA synthesis: 11, 10
- Purine synthesis: 11, 11
- Terpenoid backbone biosynthesis: 11, 9
- Phenylalanine metabolism: 11, 12
- Fatty acid synthesis: 11, 6
- Lysine metabolism: 10, 10
- NAD metabolism: 10, 10
- Inositol phosphate metabolism: 9, 6
- Purine catabolism: 9, 10
- Tryptophan metabolism: 9, 12
- Pyrimidine synthesis: 9, 12
- Heme synthesis: 9, 9
- Pyrimidine catabolism: 8, 4
- Fructose and mannose metabolism: 8, 8
- Alanine and aspartate metabolism: 7, 10
- Arginine and proline metabolism: 7, 5
- Vitamin B2 metabolism: 6, 7
- Pentose and glucuronate interconversions: 5, 8
- Nucleotide salvage pathway: 4, 5
- Galactose metabolism: 4, 7
- Glutamate metabolism: 4, 5
- Vitamin B6 metabolism: 3, 4
- Cholesterol metabolism: 3, 4
- Tyrosine metabolism: 3, 4
- Propanoate metabolism: 3, 4
- Plant polysaccharide degradation: 3, 2
- Butanoate metabolism: 2, 2
- Biotin metabolism: 2, 2
- Nucleotide sugar metabolism: 2, 2
- Urea cycle: 2, 1
- tRNA Charging: 2, 2
- Thiamine metabolism: 2, 3
- Glutathione metabolism: 1, 5
- Beta-alanine metabolism: 1, 1
- Drug metabolism: 1, 1
- Heparan sulfate degradation: 1, 1
- Tetrahydrobiopterin metabolism: 1, 1
- Selenoamino acid metabolism: 1, 1
- Squalene and cholesterol synthesis: 1, 1
- Nitrogen metabolism: 1, 1
- Glyoxylate and dicarboxylate metabolism: 1, 1
- Oxidative phosphorylation: 1, 1
- Histidine metabolism: 1, 1
- Lipoate metabolism: 1, 1
- Lipopolysaccharide biosynthesis: 1, 1
- ROS detoxification: 1, 1
- Others: 1, 1
- Sulfur metabolism: 1, 1
- Unassigned: 1, 1

Biomass reaction biomass525: 0.0078094 acyl carrier protein + 0.092476 Peptidoglycan polymer (n subunits) + 0.50006 L-alanine + 0.0078094 S-Adenosyl-L-methionine + 0.28827 L-arginine + 0.23468 L-asparagine + 0.23468 L-aspartate + 40.1701 ATP + 0.0078094 calcium(2+) + 0.0078094 Chloride + 0.0078094 Coenzyme A + 0.0078094 Co2+ + 0.12988 CTP + 0.0078094 Cu2+ + 0.08898 L-cysteine + 0.011747 dATP + 0.011747 dCTP + 0.011747 dGTP + DNA replication + 0.011747 dTTP + 0.0078094 Flavin adenine dinucleotide oxidized + 0.0078094 Fe2+ + 0.0078094 Fe3+ + 0.25601 L-glutamine + 0.25601 L-glutamate + 0.5958 Glycine + 0.001806 glycerol teichoic acid (n=45), linked, unsubstituted + 0.001806 glycerol teichoic acid (n=45), linked, D-ala substituted + 0.001806 glycerol teichoic acid (n=45), linked, glucose substituted + 0.2091 GTP + 34.7965 Water + 0.092623 L-histidine + 0.28255 L-isoleucine + 0.0078094 potassium + 0.43866 L-leucine + 0.33355 L-lysine + 0.14934 L-methionine + 0.0078094 magnesium + 0.0078094 Mn2+ + 0.0078094 Nicotinamide adenine dinucleotide + 0.0078094 Nicotinamide adenine dinucleotide phosphate + 0.18056 L-phenylalanine + 0.21543 L-proline + Protein biosynthesis + 0.0078094 Pyridoxal 5-phosphate + 0.0078094 Riboflavin + RNA transcription + 0.2097 L-serine + 0.0078094 sulfate + 0.001885 minor teichoic acid (acetylgalactosamine glucose phosphate, n=30) + 0.24665 L-threonine + 0.055157 L-tryptophan + 0.13425 L-tyrosine + 0.092476 Undecaprenyl diphosphate + 0.001806 UDP-D-glucuronate + 0.14027 UTP + 0.4116 L-valine + 0.0078094 Zinc => 0.092476 Peptidoglycan polymer (n-1 subunits) + 40 ADP + 0.0078094 apoprotein + Produced biomass + 40 proton + 39.9922 hydrogenphosphate + 0.6024 Diphosphate